A KEGG organism pathway
Organism: Pongo abelii (Sumatran orangutan) (Eukaryotes > Animals > Mammals > Primates)
The steps and any description are KEGG's general ones. This genome's genes are matched to them by orthology.

[Genes]
  POLE (100457382): DNA polymerase epsilon catalytic subunit A isoform X1 [K02324; EC 2.7.7.7]
  POLE2 (100462403): DNA polymerase epsilon subunit 2 isoform X1 [K02325; EC 2.7.7.7]
  POLE3 (100173898): DNA polymerase epsilon subunit 3 [K02326; EC 2.7.7.7]
  POLD1 (100456939): DNA polymerase delta catalytic subunit [K02327; EC 2.7.7.7]
  POLD2 (100460756): DNA polymerase delta subunit 2 [K02328]
  POLB (100441812): DNA polymerase beta isoform X2 [K02330; EC 2.7.7.7, 4.2.99.-]
  POLG (100436469): DNA polymerase subunit gamma-1 isoform X1 [K02332; EC 2.7.7.7]
  POLG2 (100458861): DNA polymerase gamma 2 [K02333]
  POLD3 (100435558): DNA polymerase delta subunit 3 isoform X1 [K03504]
  POLD4 (100460912): DNA polymerase delta subunit 4 [K03505]
  POLE4 (100451783): DNA polymerase epsilon subunit 4 isoform X2 [K03506; EC 2.7.7.7]
  POLL (100458210): DNA polymerase lambda isoform X1 [K03512; EC 2.7.7.7, 4.2.99.-]
  MUTYH (100458483): adenine DNA glycosylase isoform X1 [K03575; EC 3.2.2.31]
  UNG (100171406): uracil-DNA glycosylase [K03648; EC 3.2.2.27]
  MPG (100459957): DNA-3-methyladenine glycosylase isoform X2 [K03652; EC 3.2.2.21]
  OGG1 (100432840): N-glycosylase/DNA lyase isoform X1 [K03660; EC 3.2.2.-, 4.2.99.18]
  FEN1 (100435552): flap endonuclease-1 [K04799; EC 3.1.-.-]
  PCNA (100457788): proliferating cell nuclear antigen [K04802]
  PARG (100446495): poly(ADP-ribose) glycohydrolase [K07759; EC 3.2.1.143]
  PNKP (100446807): bifunctional polynucleotide phosphatase/kinase isoform X1 [K08073; EC 3.1.3.32, 2.7.1.78]
  NEIL1 (100436080): endonuclease 8-like 1 isoform X1 [K10567; EC 3.2.2.-, 4.2.99.18]
  NEIL2 (100172638): endonuclease 8-like 2 [K10568; EC 3.2.2.-, 4.2.99.18]
  NEIL3 (100454526): endonuclease 8-like 3 [K10569; EC 3.2.2.-, 4.2.99.18]
  LIG1 (100432978): DNA ligase 1 isoform X1 [K10747; EC 6.5.1.1, 6.5.1.6, 6.5.1.7]
  RFC1 (100461457): replication factor C subunit 1 [K10754]
  RFC2 (100431885): replication factor C subunit 2/4 [K10755]
  RFC4 (100436364): replication factor C subunit 2/4 [K10755]
  RFC5 (100435323): replication factor C subunit 3/5 [K10756]
  RFC3 (100440617): replication factor C subunit 3/5 [K10756]
  APEX1 (100453495): DNA-(apurinic or apyrimidinic site) lyase [K10771; EC 3.1.11.2]
  APEX1 (134760036): AP endonuclease 1 [K10771; EC 3.1.11.2]
  NTHL1 (100441503): endonuclease III-like protein 1 isoform X4 [K10773; EC 3.2.2.-, 4.2.99.18]
  LIG3 (100455958): DNA ligase 3 isoform X1 [K10776; EC 6.5.1.1]
  PARP4 (100172861): poly [ADP-ribose] polymerase 4 [K10798; EC 2.4.2.-]
  PARP3 (100438948): poly [ADP-ribose] polymerase 3 isoform X1 [K10798; EC 2.4.2.-]
  PARP2 (100452137): poly [ADP-ribose] polymerase 2 isoform X1 [K10798; EC 2.4.2.-]
  100938826: poly [ADP-ribose] polymerase 4-like [K10798; EC 2.4.2.-]
  SMUG1 (100449666): single-strand selective monofunctional uracil DNA glycosylase [K10800; EC 3.2.2.-]
  MBD4 (100174211): methyl-CpG-binding domain protein 4 [K10801; EC 3.2.2.-]
  HMGB1 (100461759): high mobility group protein B1 [K10802]
  XRCC1 (100458994): DNA-repair protein XRCC1 [K10803]
  TDP1 (100432320): tyrosyl-DNA phosphodiesterase 1 [K10862; EC 3.1.4.-]
  APTX (100439490): aprataxin isoform X1 [K10863; EC 3.6.1.70, 3.6.1.71, 3.6.1.72]
  ADPRS (100438922): poly(ADP-ribose) glycohydrolase ARH3 [K11687; EC 3.2.1.143]
  TDG (100452129): G/T mismatch-specific thymine DNA glycosylase [K20813; EC 3.2.2.29]
  PARP1 (100461666): poly [ADP-ribose] polymerase 1 [K24070; EC 2.4.2.30]
  PARP2 (134760024): poly [ADP-ribose] polymerase 2 [K28005; EC 2.4.2.30]

Name of this pathway: Base excision repair - Pongo abelii (Sumatran orangutan)
KEGG pathway pon03410
Class: Genetic Information Processing > Replication and repair
